MapMan bin: Cell wall organisation > cell wall proteins > hydroxyproline-rich glycoprotein activities > proline-rich protein activities
Species: Chenopodium quinoa
Database: MapMan bin assignment (PLAZA 5.0)
Identifier: 21.4.1.2
Parent bin: Cell wall organisation > cell wall proteins > hydroxyproline-rich glycoprotein activities
Child terms with annotated genes: Cell wall organisation > cell wall proteins > hydroxyproline-rich glycoprotein activities > proline-rich protein activities > glycoprotein (5)

Cell wall organisation > cell wall proteins > hydroxyproline-rich glycoprotein activities > proline-rich protein activities > glycoprotein (5):
- AUR62025526
- AUR62036138
- LOC110727656 (proline-rich protein 1-like)
- LOC110737722 (adhesive plaque matrix protein-like)
- LOC110739074 (proline-rich protein 1-like)
